L-methionine biosynthesis via salvage pathway in Novosphingobium kunmingense

Class: Amino-acid biosynthesis. Proteins placed by automatic annotation (unreviewed entries).

Sub-pathway: S-methyl-5-thio-alpha-D-ribose 1-phosphate from S-methyl-5'-thioadenosine (phosphorylase route)
Step 1 of 1: S-methyl-5'-thioadenosine phosphorylase (EC 2.4.2.28). Genes: mtnP (B0I00_1741, A0A2N0HKX2)
  S-methyl-5'-thioadenosine + phosphate = 5-(methylsulfanyl)-alpha-D-ribose 1-phosphate + adenine [RHEA:11852]
